One subsystem of Path2Models BMID000000142164, a genome-scale metabolic model of Sphingomonas sp. MM-1: 16 reactions and 12 genes.
The model assigns no subsystems; reactions are grouped by the KEGG pathway of their KEGG reaction, so a group may be only a fragment of its pathway. Arrows are two-way because the pipeline did not curate directions.

reaction | equation | compartment | EC | gene rule | PMID
L-aspartate:oxygen oxidoreductase | H(+) + hydrogen peroxide + Iminoaspartate ⇌ dioxygen + L-aspartate(1-) | intracellular | 1.4.3.16 | G432_11295 | -
L-aspartate:NADP+ oxidoreductase (deaminating) | H(+) + H(+) + Iminoaspartate + NADPH ⇌ L-aspartate(1-) + NADP(+) | intracellular | 1.4.1.21 | G432_11295 | -
L-aspartate:NAD+ oxidoreductase (deaminating) | H(+) + H(+) + NADH(2-) + Iminoaspartate ⇌ L-aspartate(1-) + NAD(+) | intracellular | 1.4.1.21 | G432_11295 | -
deamido-NAD+:ammonia ligase (AMP-forming) | H(+) + diphosphate(3-) + AMP + NAD(+) ⇌ NH4(+) + ATP + deamido-NAD(2-) | intracellular | 6.3.1.5, 6.3.5.1 | G432_09480 | -
Deamino-NAD+ nucleotidohydrolase | H2O + deamido-NAD(2-) ⇌ 2 H(+) + AMP + nicotinate beta-D-ribonucleotide | intracellular | 3.6.1.22, 3.6.1.9 | G432_02645 | -
Nicotinate-nucleotide:pyrophosphate phosphoribosyltransferase (carboxylating) | 2 H(+) + 5-phosphoribosyl diphosphate + quinolinate(2-) ⇌ diphosphate(3-) + CO(2) + nicotinate beta-D-ribonucleotide | intracellular | 2.4.2.19 | G432_15515 | -
Nicotinate D-ribonucleotide phosphohydrolase | nicotinate beta-D-ribonucleotide + H2O ⇌ beta-D-ribosylnicotinate + phosphate | intracellular | 3.1.3.5 | G432_17500 | -
ATP:nicotinamide-nucleotide adenylyltransferase | H(+) + nicotinate beta-D-ribonucleotide + ATP ⇌ diphosphate(3-) + deamido-NAD(2-) | intracellular | 2.7.7.1, 2.7.7.18 | G432_04185 | -
Deamido-NAD+:L-glutamine amido-ligase (AMP-forming) | H2O + ATP + deamido-NAD(2-) + L-glutamine zwitterion ⇌ H(+) + diphosphate(3-) + AMP + NAD(+) + L-glutamate | intracellular | 6.3.1.5, 6.3.5.1 | G432_09480 | -
NAD+ phosphohydrolase | H2O + NAD(+) ⇌ 2 H(+) + AMP + beta-nicotinamide D-ribonucleotide | intracellular | 3.6.1.22, 3.6.1.9, 6.5.1.2 | G432_02645 | -
ATP:nicotinamide-nucleotide adenylyltransferase | H(+) + ATP + beta-nicotinamide D-ribonucleotide ⇌ diphosphate(3-) + NAD(+) | intracellular | 2.7.7.1, 2.7.7.18 | G432_04185 | -
ATP:NAD+ 2'-phosphotransferase | H(+) + NADP(+) + ADP ⇌ ATP + NAD(+) | intracellular | 2.7.1.23 | G432_07145 or G432_03205 or G432_03210 or G432_03215 | -
NADPH:NAD+ oxidoreductase | NADPH + NAD(+) ⇌ NADH(2-) + NADP(+) | intracellular | 1.6.1.1, 1.6.1.2 | G432_03205 or G432_03210 or G432_03215 or G432_07145 | -
Nicotinate D-ribonucleotide:diphosphate phosphoribosyltransferase | H(+) + nicotinate + 5-phosphoribosyl diphosphate ⇌ diphosphate(3-) + nicotinate beta-D-ribonucleotide | intracellular | 2.4.2.11 | G432_02320 | -
Nicotinamide ribonucleotide phosphohydrolase | H2O + beta-nicotinamide D-ribonucleotide ⇌ beta-nicotinamide D-riboside + phosphate | intracellular | 3.1.3.5 | G432_17500 | -
glycerone phosphate:iminosuccinate alkyltransferase (cyclizing) | Iminoaspartate + glycerone phosphate ⇌ 2 H2O + quinolinate(2-) + phosphate | intracellular | 2.5.1.72 | G432_15510 | -

Genes: G432_02645, G432_11295, G432_15510, G432_15515, G432_17500, G432_04185, G432_09480, G432_02320, G432_07145, G432_03205, G432_03210, G432_03215

Subsystem: Nicotinate and nicotinamide metabolism